Organism: Zea mays CML69
Source: MaizeGDB_E2P2_CML69 E2P2 pathway table (computationally predicted pathway/genome database)

Reaction steps:
1. S-methyl-5-thio-α-D-ribose 1-phosphate => 5-(methylsulfanyl)-ribulose 1-phosphate (EC 5.3.1.23)
   enzyme: S-methyl-5-thioribose-1-phosphate isomerase, encoded by Zm00020ab169990
2. 5-(methylsulfanyl)-ribulose 1-phosphate => 5-(methylsulfanyl)-2,3-dioxopentyl 1-phosphate + H2O (EC 4.2.1.109)
   enzyme: methylthioribulose 1-phosphate dehydratase, encoded by Zm00020ab127930, Zm00020ab171460
3. 5-(methylsulfanyl)-2,3-dioxopentyl 1-phosphate => H+ + 2-hydroxy-5-(methylsulfanyl)-3-oxopent-1-enyl 1-phosphate (EC 5.3.2.5)
   no enzyme is linked to this step in the database
4. 2-hydroxy-5-(methylsulfanyl)-3-oxopent-1-enyl 1-phosphate + H2O => 1,2-dihydroxy-5-(methylsulfanyl)pent-1-en-3-one + phosphate (EC 3.1.3.87)
   no enzyme is linked to this step in the database
5. 1,2-dihydroxy-5-(methylsulfanyl)pent-1-en-3-one + dioxygen => H+ + 4-(methylsulfanyl)-2-oxobutanoate + formate (EC 1.13.11.54)
   enzyme: acireductone dioxygenase (Fe(2+)-requiring), encoded by Zm00020ab004970, Zm00020ab038350, Zm00020ab048380, Zm00020ab133710, Zm00020ab238310, Zm00020ab243300, Zm00020ab389920, Zm00020ab427230
6. 2-oxoglutaramate + L-methionine <=> L-glutamine + 4-(methylsulfanyl)-2-oxobutanoate (EC 2.6.1)
   no enzyme is linked to this step in the database
7. 2-oxoglutaramate + H2O => 2-oxoglutarate + ammonium (EC 3.5.1.3, 3.5.1.111)
   enzyme: omega-amidase, encoded by Zm00020ab006260

Genes (12): Zm00020ab169990, Zm00020ab127930, Zm00020ab171460, Zm00020ab004970, Zm00020ab038350, Zm00020ab048380, Zm00020ab133710, Zm00020ab238310, Zm00020ab243300, Zm00020ab389920, Zm00020ab427230, Zm00020ab006260

This is the pathway S-methyl-5-thio-α-D-ribose 1-phosphate degradation I

Identifier: PWY-4361
Pathway class: S-methyl-5-thio-α-D-ribose 1-phosphate Degradation
Part of: L-methionine salvage cycle II (plants)
Linked pathways: S-methyl-5-thio-α-D-ribose 1-phosphate -> S-methyl-5'-thioadenosine degradation II; L-methionine -> S-adenosyl-L-methionine biosynthesis

Summary (from the reference record of this pathway):
General Background Polyamines, organic molecules with multiple amino groups, are critical for proper regulation of the cell cycle, and are synthesized in large amounts in rapidly growing cells. During polyamine synthesis L-methionine is consumed through the utilization of S-adenosyl-L-methionine (SAM), in a reaction that releases S-methyl-5'-thioadenosine (MTA) (see the pathway spermidine biosynthesis I for an example). MTA is a strong inhibitor of polyamine biosynthesis and transmethylation reactions, and its concentration is tightly regulated. This control is achieved through the methionine salvage I (bacteria and plants) pathway, where MTA is recycled through a series of reactions that convert its 5-methylthio-D-ribose moiety to L-methionine. About This Pathway The methionine salvage pathway is found in a wide variety of organisms, including bacteria, protozoa, plants and mammals. It has been partially characterized for a number of organisms, including rat [PMID 7852397, 7068632, 7007366], plants, yeast [PMID 3906034], bacteria and protozal parasites [PMID 8585735, 11443076]. The best characterized pathway is from the Gram-negative bacterium Klebsiella pneumoniae [PMID 8694776, 11371200, 9880484, 7852397, 8227039]. However, the initial steps of the methionine salvage pathway, between S-methyl-5'-thioadenosine (MTA) and 5-methylthioribulose-1-phosphate (MTRP), are different between microorganisms (such as the bacteria Klebsiella pneumoniae [PMID 8694776] and Bacillus subtilis [PMID 12022921]), protozoa (such as Giardia intestinalis and Plasmodium falciparum [PMID 2854458]) and mammalian cells. This pathway shows the methionine salvage pathway utilized by most bacteria. In all cases, MTRP is subsequently recycled to L-methionine by the same route. This metabolic differences in the first step of the pathway are being exploited for developing new drugs targeted against pathogenic microorganisms that utilize the MTA nucleosidase-MTR kinase pathway [PMID 2854458, 2153115, 1929327]. MTRP is coverted to 5-(methylthio)-2,3-dioxopentyl phosphate by the extraction of a water molecule, and the later is converted to 1,2-dihydroxy-5-(methylthio)pent-1-en-3-one by the enzyme 2,3-diketo-5-methylthiopentyl-1-phosphate enolase, which at least in some strains, such as Bacillus subtilis, is a member of the RubisCO protein family [PMID 17352497]. 1,2-dihydroxy-5-(methylthio)pent-1-en-3-one can be oxidized to 2-oxo-4-methylthiobutanoate (KMTB) non-enzymatically in the presence of air [PMID 7852397]. However, in the cell this reaction is catalyzed by the enzyme acireductone dioxygenase [Ni(II)-requiring] [PMID 11371200, 9880484]. It is yet unknown whether the non-enzymatic reaction occurs in vivo [PMID 7852397]. 1,2-dihydroxy-5-(methylthio)pent-1-en-3-one can also be oxidized to formate and 3-S-methylmercaptopropionate, which is a shunt of the methionine salvage pathway (see methylthiopropionate biosynthesis) [PMID 11371200, 9880484, 7852397]. Interestingly, the two reactions are catalyzed by enzymes that share a common polypeptide sequence and differ only in the metal ion present. The Fe-ARD enzyme catalyzes the conversion to 2-oxo-4-methylthiobutanoate, while the Ni-ARD enzyme produces 3-S-methylmercaptopropionate [PMID 12022880]. The purpose of this off-pathway reaction is yet unknown; it may, however, provide a mechanism for regulating L-methionine levels in vivo [PMID 11371200]. This Pathway in Plants: In plants, this methionine recycling pathway is known as the MTA or Yang Cycle. While studying the production of ethylene in apple fruit tissue, Baur and Yang noted that, although methionine was in quantities sufficient for the production of ethylene only for a few hours, ethylene was being produced for months. Since no volatile sulfur was detected, it was postulated that it was recycled to replenish the methionine pool. It was later shown that the methylthio group of MTA was recycled to methionine via 5'-methylthioribose (MTR) and 5'-methylthioribose-1-phosphate (MTR-1-P). It was initially thought that this methylthio group was transferred to a four carbon acceptor molecule such as homoserine to regenerate methionine. Later studies however showed that in plants, like in yeast cells, rat liver and bacterial extracts, the ribose moiety of MTA was also incorporated into the 2-aminobutyrate moiety of methionine. In animals, MTA is also recycled to methionine but not through the production of MTR. Instead, MTA is phosphorolytically cleaved by MTA phosphorylase (EC 2.4.2.28) to yield MTR-1-P. Although the participation of α-keto-γ-methylthiobutyric acid (KMB) as an intermediate in the Yang Cycle has been demonstrated in avocado extracts, little is known of the exact nature of the intermediates involved in the rest of the cycle. Key Notes on the plant Enzymes: Few enzymes have been characterized in plants for this pathway, and even fewer have been characterized with nucleic and/or protein sequences. The section of the pathway from SAM to MTR is fairly well characterized with enzymes purified from several species: methionine-adenosyltransferases (SAM), ACC synthases, MTA nucleosidases and MTR kinases. The latter part of the pathway, leading to the formation of KMB, has proven elusive. The conversion of KMB to methionine appears to occur rapidly as KMB does not seem to accumulate in plants. Recently, an enzyme from rice catalyzing the Fe2+-acireductone dioxygenase step (EC 1.13.11.54) has been isolated. This enzyme appears to have a preference for Fe2+ rather than Ni2+ suggesting the enzyme might be involved mostly in the methionine salvage I (bacteria and plants) rather than the shunt pathway producing the cytotoxic compound 3-S-methylthiopropionate (methylthiopropionate biosynthesis) [PMID 16297065]. Review: [PMID 19946895]
